Organism: Halodesulfovibrio spirochaetisodalis. Proteins placed by automatic annotation (unreviewed entries).

Member: molybdopterin synthase (EC 2.8.1.12). Genes: SP90_06170 (A0A1B7XFH9)
  2 [molybdopterin-synthase sulfur-carrier protein]-C-terminal-Gly-aminoethanethioate + cyclic pyranopterin phosphate + H2O = molybdopterin + 2 [molybdopterin-synthase sulfur-carrier protein]-C-terminal Gly-Gly + 2 H(+) [RHEA:26333]
Member: molybdopterin adenylyltransferase (EC 2.7.7.75). Genes: SP90_14010 (A0A1B7X9W9)
  molybdopterin + ATP + H(+) = adenylyl-molybdopterin + diphosphate [RHEA:31331]
Member: molybdopterin molybdotransferase (EC 2.10.1.1). Genes: SP90_09835 (A0A1B7XC75), SP90_05305 (A0A1B7XHC8), SP90_01940 (A0A1B7XMW0)
  adenylyl-molybdopterin + molybdate = Mo-molybdopterin + AMP + H(+) [RHEA:35047]
Member: GTP 3',8-cyclase (EC 4.1.99.22). Genes: moaA (SP90_03090, A0A1B7XLA6)
  GTP + AH2 + S-adenosyl-L-methionine = (8S)-3',8-cyclo-7,8-dihydroguanosine 5'-triphosphate + 5'-deoxyadenosine + L-methionine + A + H(+) [RHEA:49576]
Member: cyclic pyranopterin monophosphate synthase (EC 4.6.1.17). Genes: moaC (SP90_13070, A0A1B7XAI5)
  (8S)-3',8-cyclo-7,8-dihydroguanosine 5'-triphosphate = cyclic pyranopterin phosphate + diphosphate [RHEA:49580]
Other members. Genes: SP90_04555 (A0A1B7XI99)

Pathway: molybdopterin biosynthesis (cofactor biosynthesis) in Halodesulfovibrio spirochaetisodalis.
